Aromatic Compounds Degradation, Toluene Pathway in Nocardioides luteus BAFB
Subsystem of EMBL GEMs Nocardioides luteus BAFB, a genome-scale metabolic model of Nocardioides luteus BAFB. It holds 25 reactions and 11 genes.
The model file names no subsystems; reactions are grouped by the subsystem or pathway that their identifiers have in BiGG, VMH, KEGG or MetaCyc, so a group may be only a fragment of its pathway.

1. Catechol 2 3 dioxygenase, EC 1.13.11.2
   O2 + Catechol => 2-Hydroxymuconate semialdehyde  (cytosol)

2. 2 Hydroxymuconate semialdehyde, EC 1.2.1.85
   H2O + NAD+ + 2-Hydroxymuconate semialdehyde => 3 H+ + NADH + 2-Hydroxymuconate  (cytosol)
   Genes: WP_045548327.1

3. 4 oxalocrotonate tautomerase, EC 5.3.2.6
   2-Hydroxymuconate <=> 4-oxalocrotonate  (cytosol)

4. 4 oxalocrotonate decarboxylase
   H+ + 4-oxalocrotonate => CO2 + 2-Oxopent-4-enoate  (cytosol)
   Genes: WP_052693722.1

5. 2 hydroxymuconic semi aldehyde, EC 3.7.1.9
   H2O + 2-Hydroxymuconate semialdehyde => Formate + 2 H+ + 2-Oxopent-4-enoate  (cytosol)
   Genes: WP_045548225.1

6. Toluene monooxygenase  pWW0, EC 1.14.13.-
   H+ + NADH + O2 + M-Xylene => H2O + NAD+ + 3-methylbenzyl alcohol  (cytosol)
   Genes: WP_045548154.1 and WP_045550007.1

7. Benzyl alcohol dehydrogenase, EC 1.1.1.90
   NAD+ + 3-methylbenzyl alcohol => H+ + NADH + 3-Methylbenzaldehyde  (cytosol)
   Genes: WP_045547906.1

8. Benzaldehyde dehydrogenase, EC 1.2.1.28, 1.2.1.3, 1.2.1.7
   H2O + NAD+ + 3-Methylbenzaldehyde => 2 H+ + NADH + M-toluate  (cytosol)
   Genes: WP_071327063.1

9. Benzoate 1 2 dioxygenase, EC 1.14.12.-
   H+ + NADH + O2 + M-toluate => NAD+ + 1,2-Dihydroxy-3-methylcyclohexa-3,5-dienecarboxylate  (cytosol)
   Genes: WP_045549459.1 and WP_045549460.1

10. 1 2 dihydrodihydroxybenzoate dehydrogenase, EC 1.3.1.-
   NAD+ + 1,2-Dihydroxy-3-methylcyclohexa-3,5-dienecarboxylate => CO2 + NADH + 3-Methylcatechol  (cytosol)

11. Catechol 2 3 dioxygenase  m xylene, EC 1.13.11.2
   O2 + 3-Methylcatechol => H+ + 2-Hydroxy-6-keto-2,4-heptadienoate  (cytosol)

12. 2 hydroxymuconic semi aldehyde  m xylene, EC 3.7.1.-
   H2O + 2-Hydroxy-6-keto-2,4-heptadienoate => Acetate + H+ + 2-Oxopent-4-enoate  (cytosol)
   Genes: WP_045548225.1

13. Toluene monooxygenase  pWW0, EC 1.14.13.-
   H+ + NADH + O2 + P-methyltoluene => H2O + NAD+ + 4-methylbenzyl alcohol  (cytosol)
   Genes: WP_045548154.1 and WP_045550007.1

14. Benzyl alcohol dehydrogenase, EC 1.1.1.90
   NAD+ + 4-methylbenzyl alcohol => H+ + NADH + P-methylbenzaldehyde  (cytosol)
   Genes: WP_045547906.1

15. Benzaldehyde dehydrogenase, EC 1.2.1.28, 1.2.1.3, 1.2.1.7
   H2O + NAD+ + P-methylbenzaldehyde => 2 H+ + NADH + P-toluate  (cytosol)
   Genes: WP_071327063.1

16. Benzoate 1 2 dioxygenase, EC 1.14.12.-
   H+ + NADH + O2 + P-toluate => NAD+ + Cis-1,2-Dihydroxy-4-methylcyclohexa-3,5-diene-1-carboxylate  (cytosol)
   Genes: WP_045549459.1 and WP_045549460.1

17. 1 2 dihydrodihydroxybenzoate dehydrogenase, EC 1.3.1.67
   NAD+ + Cis-1,2-Dihydroxy-4-methylcyclohexa-3,5-diene-1-carboxylate => CO2 + NADH + 4-Methylcatechol  (cytosol)

18. Catechol 2 3 dioxygenase, EC 1.13.11.2
   O2 + 4-Methylcatechol => H+ + 2-Hydroxy-5-methyl-cis,cis-muconic semialdehyde  (cytosol)

19. 2 Hydroxymuconate semialdehyde, EC 1.2.1.85
   H2O + NAD+ + 2-Hydroxy-5-methyl-cis,cis-muconic semialdehyde => 2 H+ + NADH + 2-Hydroxy-5-methyl-cis,cis-muconate  (cytosol)
   Genes: WP_045548327.1

20. 4 oxalocrotonate tautomerase  pXylene, EC 5.3.2.6
   2-Hydroxy-5-methyl-cis,cis-muconate <=> 2-oxo-5-methyl-cis-muconate  (cytosol)

21. 4 oxalocrotonate decarboxylase p xylene, EC 4.1.1.77
   H+ + 2-oxo-5-methyl-cis-muconate => CO2 + 2-Hydroxy-cis-hex-2,4-dienoate  (cytosol)
   Genes: WP_052693722.1

22. 2 oxopent 4 enoate hydratase p xylene, EC 4.2.1.132
   H2O + 2-Hydroxy-cis-hex-2,4-dienoate => 4-Hydroxy-2-oxohexanoic acid  (cytosol)
   Genes: WP_045548326.1

23. 4-hydroxy-2-oxopentanoate aldolase(p-xylene), EC 4.1.3.43
   4-Hydroxy-2-oxohexanoic acid => Propanal + Pyruvate  (cytosol)
   Genes: WP_045548859.1

24. 2 hydroxymuconic semi aldehyde  p xylene, EC 3.7.1.9
   H2O + 2-Hydroxy-5-methyl-cis,cis-muconic semialdehyde => Formate + H+ + 2-Hydroxy-cis-hex-2,4-dienoate  (cytosol)
   Genes: WP_045548225.1

25. Toluene monooxygenase  pWW0, EC 1.14.13, 1.14.13.
   H+ + NADH + O2 + Toluene => H2O + NAD+ + Benzyl alcohol  (cytosol)
   Genes: WP_045548154.1 and WP_045550007.1